LPS lipid A biosynthesis in Lysobacter enzymogenes

Class: Bacterial outer membrane biogenesis. Proteins placed by automatic annotation (unreviewed entries).

Member: glucosamine-1-phosphate N-acetyltransferase (EC 2.3.1.157); UDP-N-acetylglucosamine diphosphorylase (EC 2.7.7.23). Genes: glmU (GLE_0692, A0A0S2DC01)
  alpha-D-glucosamine 1-phosphate + acetyl-CoA = N-acetyl-alpha-D-glucosamine 1-phosphate + CoA + H(+) [RHEA:13725]
  N-acetyl-alpha-D-glucosamine 1-phosphate + UTP + H(+) = UDP-N-acetyl-alpha-D-glucosamine + diphosphate [RHEA:13509]
Member: UDP-3-O-(3-hydroxymyristoyl)glucosamine N-acyltransferase (EC 2.3.1.191). Genes: lpxD (GLE_3380, A0A0S2DJA3)
  a UDP-3-O-[(3R)-3-hydroxyacyl]-alpha-D-glucosamine + a (3R)-hydroxyacyl-[ACP] = a UDP-2-N,3-O-bis[(3R)-3-hydroxyacyl]-alpha-D-glucosamine + holo-[ACP] + H(+) [RHEA:53836]
Member: lipid-A-disaccharide synthase (EC 2.4.1.182). Genes: lpxB (GLE_3384, A0A0S2DJL2)
  a lipid X + a UDP-2-N,3-O-bis[(3R)-3-hydroxyacyl]-alpha-D-glucosamine = a lipid A disaccharide + UDP + H(+) [RHEA:67828]
